Organism: Spirodela polyrhiza
Source: MapMan bin assignment (PLAZA 5.0)

CER1-CER3 complex (7):
Spipo13G0037300, Spipo16G0009800, Spipo24G0011200, Spipo29G0008800, Spipo5G0009000, Spipo7G0055500, Spipo7G0060800

MapMan bin: Cell wall organisation > cutin and suberin > cuticular lipid formation > alkane-forming pathway
Identifier: 21.9.1.7
Parent bin: Cell wall organisation > cutin and suberin > cuticular lipid formation
Child terms with annotated genes: Cell wall organisation > cutin and suberin > cuticular lipid formation > alkane-forming pathway > CER1-CER3 alkane-forming complex (7)
